Fatty Acid Degradation in Nakamurella lactea DSM 19367
Subsystem of EMBL GEMs Nakamurella lactea DSM 19367, a genome-scale metabolic model of Nakamurella lactea DSM 19367. It holds 3 reactions and 8 genes.
The model file names no subsystems; reactions are grouped by the subsystem or pathway that their identifiers have in BiGG, VMH, KEGG or MetaCyc, so a group may be only a fragment of its pathway.

1. Acyl-CoA dehydrogenase (butanoyl-CoA) (ACOAD1), EC 1.3.99.2
   Crotonoyl-CoA + H+ + NADH => Butanoyl-CoA + NAD+  (cytosol)
   Genes: WP_029135448.1 or WP_029136251.1 or WP_029138023.1 or WP_037366275.1

2. Acyl-CoA dehydrogenase (hexanoyl-CoA) (ACOAD2), EC 1.3.1.44
   H+ + Trans-Hex-2-enoyl-CoA + NADH => Hexanoyl-CoA (n-C6:0CoA) + NAD+  (cytosol)
   Genes: WP_029136251.1 or WP_037366275.1

3. Fatty acid  CoA ligase  tetradecanoate (FACOAL140)
   ATP + CoA + Tetradecanoate (n-C14:0) => AMP + Diphosphate + Tetradecanoyl-CoA (n-C14:0CoA)  (cytosol)
   Genes: WP_029137482.1 or WP_029138477.1 or WP_051266813.1 or WP_084614510.1

Genes: WP_029135448.1, WP_029136251.1, WP_029138023.1, WP_037366275.1, WP_029137482.1, WP_029138477.1, WP_051266813.1, WP_084614510.1